Organism: Sphaeroforma arctica JP610. Proteins placed by automatic annotation (unreviewed entries).

Sub-pathway: (S)-tetrahydrodipicolinate from L-aspartate
Step 1 of 4: aspartate kinase (EC 2.7.2.4). Genes: SARC_03034 (A0A0L0G941)
  L-aspartate + ATP = 4-phospho-L-aspartate + ADP [RHEA:23776]

Pathway: L-lysine biosynthesis via DAP pathway (amino-acid biosynthesis) in Sphaeroforma arctica JP610.
